Organism: Nocardia transvalensis. Proteins placed by automatic annotation (unreviewed entries).

Member: 3-carboxyethylcatechol 2,3-dioxygenase (EC 1.13.11.16). Genes: mhpB (BJY24_004373, A0A7W9PFX9)
  3-(2,3-dihydroxyphenyl)propanoate + O2 = (2Z,4E)-2-hydroxy-6-oxonona-2,4-dienedioate + H(+) [RHEA:23840]
  (2E)-3-(2,3-dihydroxyphenyl)prop-2-enoate + O2 = (2Z,4E,7E)-2-hydroxy-6-oxonona-2,4,7-trienedioate + H(+) [RHEA:25054]

Pathway: 3-phenylpropanoate degradation (aromatic compound metabolism) in Nocardia transvalensis.
